# TGF-beta signaling pathway - Mytilus californianus (California mussel)
KEGG pathway mcaf04350
Organism: Mytilus californianus (California mussel) (Eukaryotes > Animals > other Protostomes > Mollusks)
Projected from a reference pathway through KEGG orthologs, so not all of it need apply to this organism.
Class: Environmental Information Processing > Signal transduction

The transforming growth factor-beta (TGF-beta) family members, which include TGF-betas, activins and bone morphogenetic proteins (BMPs), are structurally related secreted cytokines found in species ranging from worms and insects to mammals. A wide spectrum of cellular functions such as proliferation, apoptosis, differentiation and migration are regulated by TGF-beta family members. TGF-beta family member binds to the Type II receptor and recruits Type I, whereby Type II receptor phosphorylates and activates Type I. The Type I receptor, in turn, phosphorylates receptor-activated Smads ( R-Smads: Smad1, Smad2, Smad3, Smad5, and Smad8). Once phosphorylated, R-Smads associate with the co-mediator Smad, Smad4, and the heteromeric complex then translocates into the nucleus. In the nucleus, Smad complexes activate specific genes through cooperative interactions with other DNA-binding and coactivator (or co-repressor) proteins.

## Interactions and regulation (reference wiring, genes placed by orthology)
- 127698968 [BMP2]/127723598 [BMP6] activates 127707978 [BMPR1B]/127718326 [ACVR1].
- 127707978 [BMPR1B]/127718326 [ACVR1] activates 127716095 [SMAD5] by phosphorylation.
- 127707978 [BMPR1B]/127718326 [ACVR1] binds 127728304 [ACVR2A] and 127721682 [NEO1].
- 127698968 [BMP2] activates 127707978 [BMPR1B]/127718326 [ACVR1].
- 127716095 [SMAD5] activates 127721315 [SMAD4].
- 127709881 [NOG] inhibits 127698968 [BMP2]/127723598 [BMP6].
- 127712766 [ERK] inhibits 127716095 [SMAD5] and 127731685 [SMAD3].
- 127731685 [SMAD3] activates 127721315 [SMAD4].
- 127706421 [TMEM53]/127734589 [TMEM53]/127736059 [TMEM53] inhibits 127716095 [SMAD5].
- 127717488 [TGFBR1] activates 127731685 [SMAD3] by phosphorylation.
- 127731781 [SMAD6] inhibits 127731685 [SMAD3] and 127716095 [SMAD5].
- 127731781 [SMAD6] binds 127707405 [SMURF].
- 127707405 [SMURF] inhibits 127717488 [TGFBR1].
- The complex of 127721315 [SMAD4] + 127731685 [SMAD3] activates the complex of 127700368 [E2F4_5] + 127700956 [RBL1].
- The complex of 127704158 [SKP1]/127704160 [SKP1] + 127727852 [CUL1] + 127714159 [RBX1] inhibits 127731685 [SMAD3].
- 127720487 [SKI] binds the complex of 127730657 [HDAC1_2] + 127731683 [SIN3A].
- The complex of 127720487 [SKI] + 127730657 [HDAC1_2] + 127731683 [SIN3A] inhibits 127721315 [SMAD4].
- 127718326 [ACVR1] activates 127731685 [SMAD3] by phosphorylation.
- 127702964 [RHOA] activates 127735797 [ROCK1].
- 127700517 [PPP2R1]/127709478 [PPP2C] activates 127711922 [RPS6KB] by dephosphorylation.

## Genes
- 127709881: noggin-2-like [K04658]
- 127698968: bone morphogenetic protein 2-like isoform X1 [K21283]
- 127723598: bone morphogenetic protein 7-like [K16620]
- 127707978: bone morphogenetic protein receptor type-1B-like [K13578; EC 2.7.11.30]
- 127718326: activin receptor type-1-like isoform X1 [K04675; EC 2.7.11.30]
- 127728304: activin receptor type-2A-like [K04670; EC 2.7.11.30]
- 127721682: neogenin-like isoform X1 [K06766]
- 127717488: TGF-beta receptor type-1-like [K04674; EC 2.7.11.30]
- 127716095: mothers against decapentaplegic homolog 1-like [K16790]
- 127731685: mothers against decapentaplegic homolog 3-like isoform X1 [K23605]
- 127721315: mothers against decapentaplegic homolog 4-like isoform X1 [K04501]
- 127731781: mothers against decapentaplegic homolog 6-like [K04677]
- 127707405: E3 ubiquitin-protein ligase SMURF2-like [K04678; EC 2.3.2.26]
- 127714159: E3 ubiquitin-protein ligase RBX1 [K03868; EC 2.3.2.32]
- 127727852: cullin-1-like [K03347]
- 127704158: S-phase kinase-associated protein 1-like isoform X1 [K03094]
- 127704160: S-phase kinase-associated protein 1 [K03094]
- 127712766: mitogen-activated protein kinase 1-like [K04371; EC 2.7.11.24]
- 127706421: transmembrane protein 53-like [K28359]
- 127734589: uncharacterized protein LOC127734589 [K28359]
- 127736059: uncharacterized protein LOC127736059 [K28359]
- 127702964: ras-like GTP-binding protein RHO isoform X1 [K04513]
- 127735797: rho-associated protein kinase 1-like isoform X1 [K04514; EC 2.7.11.39]
- 127700517: serine/threonine-protein phosphatase 2A 65 kDa regulatory subunit A alpha isoform-like isoform X1 [K03456]
- 127709478: serine/threonine-protein phosphatase 2A catalytic subunit beta isoform [K04382; EC 3.1.3.16]
- 127711922: ribosomal protein S6 kinase beta-1-like [K04688; EC 2.7.11.1]
- 127700956: retinoblastoma-like protein 1 isoform X1 [K04681]
- 127700368: transcription factor E2F5-like [K04682]
- 127716466: histone lysine acetyltransferase CREBBP-like isoform X1 [K04498; EC 2.3.1.48]
- 127720487: ski oncogene-like [K26503]
- 127731683: paired amphipathic helix protein Sin3a-like isoform X1 [K11644]
- 127730657: probable histone deacetylase 1-B isoform X1 [K06067; EC 3.5.1.98]
